L-proline biosynthesis in Cupriavidus cauae

Class: Amino-acid biosynthesis. Proteins placed by automatic annotation (unreviewed entries).

Sub-pathway: L-glutamate 5-semialdehyde from L-glutamate
Step 1 of 2: glutamate 5-kinase (EC 2.7.2.11). Genes: proB (F1599_02340, A0A5M8B9E6)
  L-glutamate + ATP = L-glutamyl 5-phosphate + ADP [RHEA:14877]
Step 2 of 2: glutamate-5-semialdehyde dehydrogenase (EC 1.2.1.41). Genes: proA (F1599_13510, A0A5M8AJK0)
  L-glutamate 5-semialdehyde + phosphate + NADP(+) = L-glutamyl 5-phosphate + NADPH + H(+) [RHEA:19541]

Sub-pathway: L-proline from L-glutamate 5-semialdehyde
Step 1 of 1: pyrroline-5-carboxylate reductase (EC 1.5.1.2). Genes: proC (F1599_13355, A0A5M8AMC3)
  L-proline + NAD(+) = (S)-1-pyrroline-5-carboxylate + NADH + 2 H(+) [RHEA:14105]
  L-proline + NADP(+) = (S)-1-pyrroline-5-carboxylate + NADPH + 2 H(+) [RHEA:14109]
